Lipopolysaccharide biosynthesis - Sinorhizobium numidicum
KEGG pathway enu00540
Organism: Sinorhizobium numidicum (Prokaryotes > Bacteria > Alphaproteobacteria > Sinorhizobium)
Projected from a reference pathway through KEGG orthologs, so not all of it need apply to this organism.
Class: Metabolism > Glycan biosynthesis and metabolism

KDO2-lipid A biosynthesis, Raetz pathway, LpxL-LpxM type (module M00060, partly present):
1. UDP-N-acetyl-alpha-D-glucosamine => UDP-3-O-(3-hydroxytetradecanoyl)-N-acetylglucosamine. (3R)-3-Hydroxytetradecanoyl-[acyl-carrier protein] + UDP-N-acetyl-alpha-D-glucosamine <=> Acyl-carrier protein + UDP-3-O-(3-hydroxytetradecanoyl)-N-acetylglucosamine (R04567, EC 2.3.1.129). Catalysed by UDP-N-acetylglucosamine acyltransferase: lpxA (PYH37_003754).
2. UDP-3-O-(3-hydroxytetradecanoyl)-N-acetylglucosamine => UDP-3-O-(3-hydroxytetradecanoyl)-D-glucosamine. UDP-3-O-(3-hydroxytetradecanoyl)-N-acetylglucosamine + H2O <=> UDP-3-O-(3-hydroxytetradecanoyl)-D-glucosamine + Acetate (R04587, EC 3.5.1.108). Catalysed by UDP-3-O-[3-hydroxymyristoyl] N-acetylglucosamine deacetylase: lpxC (PYH37_004636).
3. UDP-3-O-(3-hydroxytetradecanoyl)-D-glucosamine => UDP-2,3-bis(3-hydroxytetradecanoyl)glucosamine. UDP-3-O-(3-hydroxytetradecanoyl)-D-glucosamine + (3R)-3-Hydroxytetradecanoyl-[acyl-carrier protein] <=> UDP-2,3-bis(3-hydroxytetradecanoyl)glucosamine + Acyl-carrier protein (R04550, EC 2.3.1.191). Catalysed by UDP-3-O-[3-hydroxymyristoyl] glucosamine N-acyltransferase: lpxD (PYH37_003752).
4. UDP-2,3-bis(3-hydroxytetradecanoyl)glucosamine => Lipid X. UDP-2,3-bis(3-hydroxytetradecanoyl)glucosamine + H2O <=> UMP + Lipid X (R04549, EC 3.6.1.54). Catalysed by UDP-2,3-diacylglucosamine hydrolase: PYH37_003755.
5. UDP-2,3-bis(3-hydroxytetradecanoyl)glucosamine + Lipid X => Lipid A disaccharide. UDP-2,3-bis(3-hydroxytetradecanoyl)glucosamine + Lipid X <=> UDP + Lipid A disaccharide (R04606, EC 2.4.1.182). Catalysed by lipid-A-disaccharide synthase: lpxB (PYH37_003756).
6. Lipid A disaccharide => 2,3,2'3'-Tetrakis(3-hydroxytetradecanoyl)-D-glucosaminyl-1,6-beta-D-glucosamine 1,4'-bisphosphate. ATP + Lipid A disaccharide <=> ADP + 2,3,2'3'-Tetrakis(3-hydroxytetradecanoyl)-D-glucosaminyl-1,6-beta-D-glucosamine 1,4'-bisphosphate (R04657, EC 2.7.1.130). Catalysed by tetraacyldisaccharide 4'-kinase: lpxK (PYH37_003021).
7. 2,3,2'3'-Tetrakis(3-hydroxytetradecanoyl)-D-glucosaminyl-1,6-beta-D-glucosamine 1,4'-bisphosphate => 3-Deoxy-D-manno-octulosonyl-lipid IV(A). 2,3,2'3'-Tetrakis(3-hydroxytetradecanoyl)-D-glucosaminyl-1,6-beta-D-glucosamine 1,4'-bisphosphate + CMP-3-deoxy-D-manno-octulosonate <=> 3-Deoxy-D-manno-octulosonyl-lipid IV(A) + CMP (R04658, EC 2.4.99.12). Catalysed by 3-deoxy-D-manno-octulosonic-acid transferase: waaA (PYH37_003019).
8. 3-Deoxy-D-manno-octulosonyl-lipid IV(A) => KDO2-lipid IVA. 3-Deoxy-D-manno-octulosonyl-lipid IV(A) + CMP-3-deoxy-D-manno-octulosonate <=> KDO2-lipid IVA + CMP (R05074, EC 2.4.99.13). Catalysed by 3-deoxy-D-manno-octulosonic-acid transferase: waaA.
9. KDO2-lipid IVA => Lauroyl-KDO2-lipid IV(A). Dodecanoyl-[acyl-carrier protein] + KDO2-lipid IVA <=> Lauroyl-KDO2-lipid IV(A) + Acyl-carrier protein (R05146, EC 2.3.1.241). Catalysed by Kdo2-lipid IVA lauroyltransferase/acyltransferase: PYH37_004329.
10. Lauroyl-KDO2-lipid IV(A) => KDO2-lipid A. Reaction R05075. No gene is listed for this step.

Further reactions:
1-Dephospho-KDO2-lipid A => 1-PEtN-KDO2-lipid A. Phosphatidylethanolamine + 1-Dephospho-KDO2-lipid A <=> Diacylglycerol + 1-PEtN-KDO2-lipid A (R12202, EC 2.7.8.43). Catalysed by lipid A ethanolaminephosphotransferase: PYH37_000742.
KDO2-lipid A => KDO2-lipid A 1-(2-aminoethyl diphosphate). Phosphatidylethanolamine + KDO2-lipid A <=> Diacylglycerol + KDO2-lipid A 1-(2-aminoethyl diphosphate) (R11555, EC 2.7.8.43). Catalysed by lipid A ethanolaminephosphotransferase: PYH37_000742.
KDO2-lipid A 1-(2-aminoethyl diphosphate) => KDO2-lipid A 1,4'-bis(2-aminoethyl diphosphate). Phosphatidylethanolamine + KDO2-lipid A 1-(2-aminoethyl diphosphate) <=> Diacylglycerol + KDO2-lipid A 1,4'-bis(2-aminoethyl diphosphate) (R11557, EC 2.7.8.43). Catalysed by lipid A ethanolaminephosphotransferase: PYH37_000742.
D-Arabinose 5-phosphate => 3-Deoxy-D-manno-octulosonate 8-phosphate. 3-Deoxy-D-manno-octulosonate 8-phosphate + Orthophosphate <=> Phosphoenolpyruvate + D-Arabinose 5-phosphate + H2O (R03254, EC 2.5.1.55). Catalysed by 2-dehydro-3-deoxyphosphooctonate aldolase (KDO 8-P synthase): kdsA (PYH37_003689).
3-Deoxy-D-manno-octulosonate => CMP-3-deoxy-D-manno-octulosonate. CTP + 3-Deoxy-D-manno-octulosonate <=> Diphosphate + CMP-3-deoxy-D-manno-octulosonate (R03351, EC 2.7.7.38). Catalysed by 3-deoxy-manno-octulosonate cytidylyltransferase (CMP-KDO synthetase): PYH37_002405.
Octadecanoyl-[acyl-carrier protein] + H. pylori KDO2-lipid IVA <=> Stearoyl-KDO2-lipid IVA + Acyl-carrier protein (R12193, EC 2.3.1.-). Catalysed by Kdo2-lipid IVA lauroyltransferase/acyltransferase: PYH37_004329.
D-Arabinose 5-phosphate <=> D-Ribulose 5-phosphate (R01530, EC 5.3.1.13). Catalysed by arabinose-5-phosphate isomerase: PYH37_002777, PYH37_000601.
3-Deoxy-D-manno-octulosonyl-lipid IV(A) + CMP-3-deoxy-D-manno-octulosonate <=> Di[3-deoxy-D-manno-octulosonyl]-lipid IV(A) + CMP (R06285, EC 2.4.99.13). Catalysed by 3-deoxy-D-manno-octulosonic-acid transferase: waaA.
